Organism: Oryza sativa Kitaake
Source: MapMan bin assignment (PLAZA 5.0)

Genes assigned to this bin (1):
- OsKitaake03g248200

MapMan bin: Protein biosynthesis > ribosome biogenesis > small ribosomal subunit (SSU) > SSU processome > pre-40S ribosomal subunit nuclear assembly > assembly factor (UTP2/NOP14)
Identifier: 17.1.3.2.1.6
Parent bin: Protein biosynthesis > ribosome biogenesis > small ribosomal subunit (SSU) > SSU processome > pre-40S ribosomal subunit nuclear assembly
